Coenzyme metabolism > FMN/FAD biosynthesis > FMN hydrolase
Cucumis sativus L., MapMan bin assignment (PLAZA 5.0)

Identifier: 7.10.10
Parent bin: Coenzyme metabolism > FMN/FAD biosynthesis

Genes assigned to this bin (1):
- CsaV3_2G009540
